Organism: Aquisphaera giovannonii OJF2, genome GCF_008087625.1 (Planctomycetota); 3 of 37 orthologous groups of one pathway present.

- SctG, Type III secretion system pilotin YscW/InvH/MxiM, SctG/YbaY family (COG3126): OJF2_RS32890 (WP_148597607.1, 113 aa)
- SctQ, Flagellar biosynthesis/Type III secretion system protein FliN/YscQ/SpaO/HrcQ, SctQ family (COG1886): OJF2_RS32125 (WP_148597471.1, 419 aa)
- YopM, Type III secretion system effector YopM, contains leucine-rich repeats (COG4886): OJF2_RS03630 (WP_148591343.1, 451 aa), OJF2_RS05840 (WP_148592114.1, 556 aa), OJF2_RS08205 (WP_148592917.1, 361 aa), OJF2_RS09900 (WP_168221710.1, 629 aa), OJF2_RS15730 (WP_148594581.1, 554 aa), OJF2_RS21615 (WP_168221965.1, 235 aa), OJF2_RS29655 (WP_148597033.1, 410 aa), OJF2_RS37105 (WP_148598349.1, 347 aa), OJF2_RS37135 (WP_246196325.1, 282 aa), OJF2_RS39430 (WP_168222010.1, 97 aa), OJF2_RS39660 (WP_168222225.1, 540 aa), OJF2_RS39755 (WP_168222295.1, 297 aa), OJF2_RS41295 (WP_168222143.1, 392 aa)
Not found in this genome: FlgN (COG3418), MltE (COG0741), LcrH (COG6021), LcrQ (COG6030), SctA (COG6009), SctB (COG6010), SctD (COG6011), SctE (COG5613), SctF (COG6012), SctI (COG6013), SctJ (COG4669), SctK (COG6014), SctL (COG1317), SctN (COG1157), SctO (COG6015), SctP (COG6016), SctR (COG4790), SctS (COG4794), SctT (COG4791), SctU (COG4792), SctV (COG4789), SctW (COG6017), SycN (COG6023), TyeA (COG6024), YlqH (COG2257), YopE (COG6025), YopH (COG5599), YopP (COG6026), YopR (COG6028), YopT (COG6029), YscB (COG6020), YscE (COG6019), YscG (COG6018), YscX (COG6022)

Pathway or system: Type III secretion system.
